Organism: Scopulibacillus darangshiensis. Proteins placed by automatic annotation (unreviewed entries).

Sub-pathway: isopentenyl diphosphate from 1-deoxy-D-xylulose 5-phosphate
Step 1 of 6: 1-deoxy-D-xylulose-5-phosphate reductoisomerase (EC 1.1.1.267). Genes: dxr (EV207_106123, A0A4R2P600)
  2-C-methyl-D-erythritol 4-phosphate + NADP(+) = 1-deoxy-D-xylulose 5-phosphate + NADPH + H(+) [RHEA:13717]
Step 2 of 6: 2-C-methyl-D-erythritol 4-phosphate cytidylyltransferase (EC 2.7.7.60). Genes: ispD (EV207_1269, A0A4R2NRW0)
  2-C-methyl-D-erythritol 4-phosphate + CTP + H(+) = 4-CDP-2-C-methyl-D-erythritol + diphosphate [RHEA:13429]
Step 3 of 6: 4-(cytidine 5'-diphospho)-2-C-methyl-D-erythritol kinase (EC 2.7.1.148). Genes: ispE (EV207_13527, A0A4R2NLX6)
  4-CDP-2-C-methyl-D-erythritol + ATP = 4-CDP-2-C-methyl-D-erythritol 2-phosphate + ADP + H(+) [RHEA:18437]
Step 4 of 6: 2-C-methyl-D-erythritol 2,4-cyclodiphosphate synthase (EC 4.6.1.12). Genes: ispF (EV207_12610, A0A4R2NQJ3)
  4-CDP-2-C-methyl-D-erythritol 2-phosphate = 2-C-methyl-D-erythritol 2,4-cyclic diphosphate + CMP [RHEA:23864]
Step 5 of 6: (E)-4-hydroxy-3-methylbut-2-enyl-diphosphate synthase (flavodoxin) (EC 1.17.7.3). Genes: ispG (EV207_1032, A0A4R2P8G4)
  (2E)-4-hydroxy-3-methylbut-2-enyl diphosphate + oxidized [flavodoxin] + H2O + 2 H(+) = 2-C-methyl-D-erythritol 2,4-cyclic diphosphate + reduced [flavodoxin] [RHEA:43604]
Step 6 of 6: 4-hydroxy-3-methylbut-2-enyl diphosphate reductase (EC 1.17.7.4). Genes: ispH (EV207_101342, A0A4R2PB73)
  isopentenyl diphosphate + 2 oxidized [2Fe-2S]-[ferredoxin] + H2O = (2E)-4-hydroxy-3-methylbut-2-enyl diphosphate + 2 reduced [2Fe-2S]-[ferredoxin] + 2 H(+) [RHEA:24488]
  dimethylallyl diphosphate + 2 oxidized [2Fe-2S]-[ferredoxin] + H2O = (2E)-4-hydroxy-3-methylbut-2-enyl diphosphate + 2 reduced [2Fe-2S]-[ferredoxin] + 2 H(+) [RHEA:24825]

Pathway: isopentenyl diphosphate biosynthesis via DXP pathway (isoprenoid biosynthesis) in Scopulibacillus darangshiensis.
